Pathway: Mismatch repair - Allocoleopsis franciscana
KEGG pathway mic03430
Organism: Allocoleopsis franciscana (Prokaryotes > Bacteria > Cyanobacteriota > Allocoleopsis)
The steps and any description are KEGG's general ones. This genome's genes are matched to them by orthology.
Class: Genetic Information Processing > Replication and repair

Genes
* Mic7113_2937: mismatch repair ATPase (MutS family) [K03555]
* Mic7113_0854: MutS2 family protein [K07456]
* Mic7113_1231: DNA mismatch repair protein MutL [K03572]
* Mic7113_1584: ATP-dependent DNA helicase PcrA [K03657; EC 5.6.2.4]
* Mic7113_0660: DNA/RNA helicase, superfamily I [K03657; EC 5.6.2.4]
* Mic7113_4548: Exodeoxyribonuclease VII large subunit [K03601; EC 3.1.11.6]
* Mic7113_4556: exonuclease VII small subunit [K03602; EC 3.1.11.6]
* Mic7113_0344: single-stranded DNA-specific exonuclease [K07462; EC 3.1.-.-]
* Mic7113_0445: single-stranded-DNA-specific exonuclease RecJ [K07462; EC 3.1.-.-]
* Mic7113_1621: single stranded DNA-binding protein [K03111]
* Mic7113_6446: single-stranded DNA-binding protein [K03111]
* Mic7113_0614: DNA-directed DNA polymerase III PolC [K02337; EC 2.7.7.7]
* Mic7113_1074: DNA polymerase III, alpha subunit [K02337; EC 2.7.7.7]
* Mic7113_0003: DNA polymerase III, beta subunit [K02338; EC 2.7.7.7]
* Mic7113_6470: DNA polymerase III, beta subunit [K02338; EC 2.7.7.7]
* Mic7113_6436: DNA polymerase III, subunit gamma/tau [K02343; EC 2.7.7.7]
* Mic7113_5394: DNA polymerase III, subunit gamma/tau [K02343; EC 2.7.7.7]
* Mic7113_1912: DNA polymerase III, delta subunit [K02340; EC 2.7.7.7]
* Mic7113_6444: DNA polymerase III, delta subunit [K02340; EC 2.7.7.7]
* Mic7113_5457: DNA polymerase III, delta'' subunit [K02341; EC 2.7.7.7]
* Mic7113_6447: hypothetical protein [K02341; EC 2.7.7.7]
* Mic7113_1244: DNA ligase, NAD-dependent [K01972; EC 6.5.1.2]
* Mic7113_0999: DNA adenine methylase Dam [K06223; EC 2.1.1.72]
